A KEGG organism pathway
Organism: Staphylococcus kloosii (Prokaryotes > Bacteria > Bacilli > Staphylococcus)
The steps and any description are KEGG's general ones. This genome's genes are matched to them by orthology.

Genes:
  rpoB (C7J89_12940): DNA-directed RNA polymerase subunit beta [K03043; EC 2.7.7.6]
  rpoC (C7J89_12935): DNA-directed RNA polymerase subunit beta' [K03046; EC 2.7.7.6]
  C7J89_04960: DNA-directed RNA polymerase subunit alpha [K03040; EC 2.7.7.6]
  C7J89_09790: DNA-directed RNA polymerase subunit omega [K03060; EC 2.7.7.6]
  C7J89_05335: DNA-directed RNA polymerase subunit delta [K03048]

This pathway is RNA polymerase - Staphylococcus kloosii.
KEGG pathway skl03020
Class: Genetic Information Processing > Transcription
